Gluconeogenesis in Fusarium anthophilum

Class: Carbohydrate biosynthesis. Proteins placed by automatic annotation (unreviewed entries).

Member: pyruvate, water dikinase (EC 2.7.9.2). Genes: FANTH_1215 (A0A8H4ZXP0)
  pyruvate + ATP + H2O = phosphoenolpyruvate + AMP + phosphate + 2 H(+) [RHEA:11364]
Member: triose-phosphate isomerase (EC 5.3.1.1). Genes: FANTH_12556 (A0A8H4YSQ5)
  D-glyceraldehyde 3-phosphate = dihydroxyacetone phosphate [RHEA:18585]
Member: phosphoenolpyruvate carboxykinase (ATP) (EC 4.1.1.49). Genes: FANTH_4922 (A0A8H5E7C8)
  oxaloacetate + ATP = phosphoenolpyruvate + ADP + CO2 [RHEA:18617]
Member: pyruvate carboxylase (EC 6.4.1.1). Genes: FANTH_9053 (A0A8H4Z816)
  hydrogencarbonate + pyruvate + ATP = oxaloacetate + ADP + phosphate + H(+) [RHEA:20844]
